# beta-Alanine metabolism - Limimaricola variabilis
KEGG pathway lvr00410
Organism: Limimaricola variabilis (Prokaryotes > Bacteria > Alphaproteobacteria > Limimaricola)
Projected from a reference pathway through KEGG orthologs, so not all of it need apply to this organism.
Class: Metabolism > Metabolism of other amino acids

[Pyrimidine degradation, uracil => beta-alanine, thymine => 3-aminoisobutanoate (module M00046, complete in this genome)]
(1) Uracil <=> 5,6-Dihydrouracil. 5,6-Dihydrouracil + NAD+ <=> Uracil + NADH + H+ (R00977, EC 1.3.1.1). Catalysed by dihydropyrimidine dehydrogenase (NAD+) subunit PreT: T8T21_14230; dihydropyrimidine dehydrogenase (NAD+) subunit PreA: preA (T8T21_14240).
(2) 5,6-Dihydrouracil <=> 3-Ureidopropionate. 5,6-Dihydrouracil + H2O <=> 3-Ureidopropionate (R02269, EC 3.5.2.2). Catalysed by dihydropyrimidinase: hydA (T8T21_14265), hydA (T8T21_15035).
(3) 3-Ureidopropionate <=> beta-Alanine. 3-Ureidopropionate + H2O <=> beta-Alanine + CO2 + Ammonia (R00905, EC 3.5.1.6). Catalysed by beta-ureidopropionase / N-carbamoyl-L-amino-acid hydrolase: T8T21_14255, T8T21_15030.
(4) New starting compound: Thymine => (R)-5,6-Dihydrothymine. (R)-5,6-Dihydrothymine + NAD+ <=> Thymine + NADH + H+ (R11026, EC 1.3.1.1). Catalysed by dihydropyrimidine dehydrogenase (NAD+) subunit PreT: T8T21_14230; dihydropyrimidine dehydrogenase (NAD+) subunit PreA: preA.
(5) (R)-5,6-Dihydrothymine => (R)-3-Ureidoisobutyrate. (R)-5,6-Dihydrothymine + H2O <=> (R)-3-Ureidoisobutyrate (R03055, EC 3.5.2.2). Catalysed by dihydropyrimidinase: hydA.
(6) (R)-3-Ureidoisobutyrate => (R)-3-Amino-2-methylpropanoate. (R)-3-Ureidoisobutyrate + H2O <=> (R)-3-Amino-2-methylpropanoate + CO2 + Ammonia (R04666, EC 3.5.1.6). Catalysed by beta-ureidopropionase / N-carbamoyl-L-amino-acid hydrolase: T8T21_14255, T8T21_15030.

[Further reactions]
- Propenoyl-CoA <=> 3-Hydroxypropionyl-CoA. 3-Hydroxypropionyl-CoA <=> Propenoyl-CoA + H2O (R03045, EC 4.2.1.17). Catalysed by 3-hydroxyacyl-CoA dehydrogenase / enoyl-CoA hydratase / 3-hydroxybutyryl-CoA epimerase: T8T21_00090.
- 3-Oxopropanoate => Acetyl-CoA. 3-Oxopropanoate + CoA + NAD+ <=> Acetyl-CoA + CO2 + NADH + H+ (R00705, EC 1.2.1.18, 1.2.1.27). Catalysed by malonate-semialdehyde dehydrogenase (acetylating) / methylmalonate-semialdehyde dehydrogenase: T8T21_01095.
- 3-Oxopropanoate => Acetyl-CoA. 3-Oxopropanoate + CoA + NADP+ <=> Acetyl-CoA + CO2 + NADPH + H+ (R00706, EC 1.2.1.18). Catalysed by malonate-semialdehyde dehydrogenase (acetylating) / methylmalonate-semialdehyde dehydrogenase: T8T21_01095.
- 3-Oxopropanoate <=> beta-Alanine. L-Alanine + 3-Oxopropanoate <=> Pyruvate + beta-Alanine (R00907, EC 2.6.1.18). Catalysed by beta-alanine--pyruvate transaminase: T8T21_15025, T8T21_15470.
- beta-Alanine => Pantothenate. ATP + (R)-Pantoate + beta-Alanine <=> AMP + Diphosphate + Pantothenate (R02473, EC 6.3.2.1). Catalysed by pantoate--beta-alanine ligase: panC (T8T21_09185).
- Malonyl-CoA => Acetyl-CoA. Malonyl-CoA <=> Acetyl-CoA + CO2 (R00233, EC 4.1.1.9). Catalysed by malonyl-CoA decarboxylase: T8T21_14895.
- 3-Aminopropanal => beta-Alanine. 3-Aminopropanal + NAD+ + H2O <=> beta-Alanine + NADH + H+ (R00904, EC 1.2.1.3). Catalysed by aldehyde dehydrogenase (NAD+): T8T21_12220, T8T21_14180, T8T21_02615.
- 4-Aminobutyraldehyde => 4-Aminobutanoate. 4-Aminobutyraldehyde + NAD+ + H2O <=> 4-Aminobutanoate + NADH + H+ (R02549, EC 1.2.1.3). Catalysed by aldehyde dehydrogenase (NAD+): T8T21_12220, T8T21_14180, T8T21_02615.

[Modules complete in this genome]
- Pyrimidine degradation, uracil => beta-alanine, thymine => 3-aminoisobutanoate (M00046)
